# Coenzyme metabolism > tetrahydrofolate metabolism > bifunctional dihydropterin diphosphokinase and dihydropteroate synthase

Organism: Spirodela polyrhiza
Source: MapMan bin assignment (MapMan store resource 545)

Genes assigned to this bin (1):
- spipo9g0067100

Identifier: 7.5.3
Parent bin: Coenzyme metabolism > tetrahydrofolate metabolism
